Chorismate biosynthesis in Vagococcus elongatus

Class: Metabolic intermediate biosynthesis. Proteins placed by automatic annotation (unreviewed entries).

Sub-pathway: chorismate from D-erythrose 4-phosphate and phosphoenolpyruvate
Step 2 of 7: 3-dehydroquinate synthase (EC 4.2.3.4). Genes: aroB (CBF29_08535, A0A430ASG0)
  7-phospho-2-dehydro-3-deoxy-D-arabino-heptonate = 3-dehydroquinate + phosphate [RHEA:21968]
Step 3 of 7: 3-dehydroquinate dehydratase (EC 4.2.1.10). Genes: aroD (CBF29_10810, A0A430APE8)
  3-dehydroquinate = 3-dehydroshikimate + H2O [RHEA:21096]
Step 4 of 7: shikimate dehydrogenase (NADP(+)) (EC 1.1.1.25); quinate/shikimate dehydrogenase [NAD(P)(+)] (EC 1.1.1.282); quinate/shikimate dehydrogenase (NAD(+)) (EC 1.1.1.24). Genes: aroE (CBF29_08525, A0A430ASF6)
  shikimate + NADP(+) = 3-dehydroshikimate + NADPH + H(+) [RHEA:17737]
  shikimate + NAD(+) = 3-dehydroshikimate + NADH + H(+) [RHEA:17741]
  L-quinate + NAD(+) = 3-dehydroquinate + NADH + H(+) [RHEA:22364]
Step 5 of 7: shikimate kinase (EC 2.7.1.71). Genes: aroK (CBF29_08555, A0A430ASH4)
  shikimate + ATP = 3-phosphoshikimate + ADP + H(+) [RHEA:13121]
Step 6 of 7: 3-phosphoshikimate 1-carboxyvinyltransferase (EC 2.5.1.19). Genes: aroA (CBF29_08550, A0A430ASG4)
  3-phosphoshikimate + phosphoenolpyruvate = 5-O-(1-carboxyvinyl)-3-phosphoshikimate + phosphate [RHEA:21256]
Step 7 of 7: chorismate synthase (EC 4.2.3.5). Genes: aroC (CBF29_08540, A0A430ASI7)
  5-O-(1-carboxyvinyl)-3-phosphoshikimate = chorismate + phosphate [RHEA:21020]
